Biosynthesis of ansamycins in Frankia symbiont subsp. Datisca glomerata
Subsystem of Path2Models BMID000000141038, a genome-scale metabolic model of Frankia symbiont subsp. Datisca glomerata. It holds 1 reaction and 2 genes.
The model assigns no subsystems; reactions are grouped by the KEGG pathway of their KEGG reaction, so a group may be only a fragment of its pathway. Arrows are two-way because the pipeline did not curate directions.

1. sedoheptulose-7-phosphate:D-glyceraldehyde-3-phosphate glycolaldehydetransferase, EC 2.2.1.-, 2.2.1.1
   sedoheptulose 7-phosphate(2-) + 1-deoxy-1-imino-D-erythrose 4-phosphate ⇌ 3-amino-3-deoxy-D-fructose 6-phosphate + D-ribose 5-phosphate  (intracellular)
   Genes: FsymDg_1639 or FsymDg_2441

Genes: FsymDg_1639, FsymDg_2441